SMC1/SMC3 role in DNA damage - Cornelia de Lange Syndrome
Canis familiaris pathway, WikiPathways WP5118
This pathway was inferred from Homo sapiens pathway WP5118.gpml (WP5118_r129308) with a 100.0% conversion rate.
Classified as: Cornelia de Lange syndrome; disease pathway

Role of cohesin subunits SMC1 and SMC3 during DNA damage response.

Interactions (the order is not curated; it follows the arrows of the diagram):
1. 2xATM complex is converted to ATM (ATM dimer autophosphorylates to create a phosphorylated ATm monomer.; PMID 28924389)
2. SMC1A modifies SMC1A (catalysed by ATM (itself stimulated by PAXIP1, MDC1; inhibited by RAD18); PMID 28924389)
3. BRCA1 modifies BRCA1 (catalysed by ATM; PMID 28924389)
4. SMC3 modifies SMC3 (catalysed by ATM; PMID 30487431)
5. NBN modifies NBN (catalysed by ATM; PMID 28924389)

Also drawn, without a connecting line: BRCA1; ATM

Genes and proteins (11): SMC3, RAD21, SMC1A, BRCA1, NBN, MRE11, RAD50, ATM, PAXIP1, RAD18, MDC1

Diagram labels: SMC1A/SMC3 Role in DNA Damage Repair; Legend; DSB; Stimulation; Inhibition; Chromatid; Recruitment; Ionizing Radiation; Double Strand Break; S Phase Arrest
Notes on components:
- ATM: While SMC1A is specifically phosphorylated by phosphorylated ATM, no information was found on if the same applies to SMC3.
References:
- Litwin I et al. (2018) The Emerging Role of Cohesin in the DNA Damage Response. Genes (Basel). PMID 30487431
- Yi F et al. (2017) Structural Maintenance of Chromosomes protein 1: Role in Genome Stability and Tumorigenesis. Int J Biol Sci. PMID 28924389